# Vesicle trafficking > post-Golgi trafficking > clathrin coated vesicle (CCV) machinery > CCV accessory factor activities > clathrin assembly protein (PICALM9)

Organism: Solanum lycopersicum
Source: MapMan bin assignment (PLAZA 5.0)

Genes assigned to this bin (2):
- LOC104645786 (putative clathrin assembly protein At1g25240)
- LOC101258359 (putative clathrin assembly protein At1g25240)

Identifier: 22.3.1.8.5
Parent bin: Vesicle trafficking > post-Golgi trafficking > clathrin coated vesicle (CCV) machinery > CCV accessory factor activities
